Organism: Carboxydocella thermautotrophica 41, genome GCA_003054495.1 (Clostridia); 14 of 20 orthologous groups of one pathway present.

- PurF, Glutamine phosphoribosylpyrophosphate amidotransferase (COG0034; EC 2.4.2.14): CTH_0155 (AVX29774.1, 469 aa)
- PurD, Phosphoribosylamine-glycine ligase (COG0151; EC 6.3.4.13): CTH_0159 (AVX29778.1, 421 aa)
- PurN, Folate-dependent phosphoribosylglycinamide formyltransferase (COG0299; EC 2.1.2.2): CTH_0157 (AVX29776.1, 208 aa)
- PurL1, Phosphoribosylformylglycinamidine (FGAM) synthase, synthetase domain (COG0046; EC 6.3.5.3): CTH_0150 (AVX29769.1, 1257 aa)
- PurL2, Phosphoribosylformylglycinamidine (FGAM) synthase, glutamine amidotransferase domain (COG0047; EC 6.3.5.3): CTH_0150 (AVX29769.1, 1257 aa)
- PurM, Phosphoribosylaminoimidazole (AIR) synthetase (COG0150; EC 6.3.3.1): CTH_0156 (AVX29775.1, 342 aa)
- PurE, Phosphoribosylcarboxyaminoimidazole (NCAIR) mutase (COG0041; EC 5.4.99.18): CTH_0152 (AVX29771.1, 174 aa)
- PurC, Phosphoribosylaminoimidazole-succinocarboxamide (SAICAR) synthase (COG0152; EC 6.3.2.6): CTH_0154 (AVX29773.1, 235 aa)
- PurB, Adenylosuccinate lyase (COG0015; EC 4.3.2.2): CTH_0153 (AVX29772.1, 430 aa), CTH_2737 (AVX32261.1, 430 aa)
- PurH, Phosphoribosylaminoimidazolecarboxamide formyltransferase (AICAR transformylase) (COG0138; EC 2.1.2.3): CTH_0158 (AVX29777.1, 512 aa), CTH_1110 (AVX30707.1, 1082 aa)
- PurA, Adenylosuccinate synthase (COG0104; EC 6.3.4.4): CTH_2736 (AVX32260.1, 428 aa)
- GuaB, IMP dehydrogenase/GMP reductase (COG0516; EC 1.1.1.205): CTH_1404 (AVX30994.1, 483 aa)
- GuaA1, GMP synthase, glutamine amidotransferase domain (COG0518; EC 6.3.5.2): CTH_0141 (AVX29760.1, 511 aa)
- GuaA2, GMP synthase, PP-ATPase domain/subunit (COG0519; EC 6.3.5.2): CTH_0141 (AVX29760.1, 511 aa)
Not found in this genome: PurT (COG0027), PurU (COG0788), PurS (COG1828), PurK (COG0026), PurP (COG1759), PurO (COG3363)

Pathway or system: Purine biosynthesis.
